ZDHHC18: predicted functional interactions
Reactome functional interaction network. Organism: Homo sapiens.

- ZDHHC18 has a predicted functional interaction (classifier score) with ZDHHC14 (0.90), ZDHHC22 (0.94), ZDHHC23 (0.94), ZDHHC3 (0.90), ZDHHC9 (0.90).